L-threonine biosynthesis in Priestia aryabhattai

Class: Amino-acid biosynthesis. Proteins placed by automatic annotation (unreviewed entries).

Sub-pathway: L-threonine from L-aspartate
Step 1 of 5: aspartate kinase (EC 2.7.2.4). Genes: HNP21_001619 (A0A7W3N8Z0), HNP21_003298 (A0A7W3RG96), HNP21_003883 (A0A7W3RGS8)
  L-aspartate + ATP = 4-phospho-L-aspartate + ADP [RHEA:23776]
Step 2 of 5: aspartate-semialdehyde dehydrogenase (EC 1.2.1.11). Genes: asd (HNP21_003882, A0A0J6Q5U7)
  L-aspartate 4-semialdehyde + phosphate + NADP(+) = 4-phospho-L-aspartate + NADPH + H(+) [RHEA:24284]
Step 3 of 5: homoserine dehydrogenase (EC 1.1.1.3). Genes: HNP21_004640 (A0A0J6PZV6)
  L-homoserine + NADP(+) = L-aspartate 4-semialdehyde + NADPH + H(+) [RHEA:15761]
Step 4 of 5: homoserine kinase (EC 2.7.1.39). Genes: thrB (HNP21_004642, A0A7W3RH91)
  L-homoserine + ATP = O-phospho-L-homoserine + ADP + H(+) [RHEA:13985]
Step 5 of 5: threonine synthase (EC 4.2.3.1). Genes: HNP21_004641 (A0A7W3RGN0)
  O-phospho-L-homoserine + H2O = L-threonine + phosphate [RHEA:10840]
